Organism: Asparagus officinalis
Source: MapMan bin assignment (PLAZA 5.0)

Genes assigned to this bin (1):
- evm.TU.AsparagusV1_07.3462.V1.1

MapMan bin: Enzyme classification > EC_1 oxidoreductases > EC_1.18 oxidoreductase acting on iron-sulfur protein as donor
Identifier: 50.1.17
Parent bin: Enzyme classification > EC_1 oxidoreductases
